DTDP-L-rhamnose biosynthesis in Methylovirgula ligni

Class: Carbohydrate biosynthesis. Proteins placed by automatic annotation (unreviewed entries).

Member: dTDP-4-dehydrorhamnose 3,5-epimerase (EC 5.1.3.13). Genes: DES32_0470 (A0A3D9Z2E0)
  dTDP-4-dehydro-6-deoxy-alpha-D-glucose = dTDP-4-dehydro-beta-L-rhamnose [RHEA:16969]
Member: dTDP-4-dehydrorhamnose reductase (EC 1.1.1.133). Genes: DES32_0467 (A0A3D9Z4N0)
  dTDP-beta-L-rhamnose + NADP(+) = dTDP-4-dehydro-beta-L-rhamnose + NADPH + H(+) [RHEA:21796]
